Organism: Dietzia timorensis. Proteins placed by automatic annotation (unreviewed entries).

Sub-pathway: IMP from 5-formamido-1-(5-phospho-D-ribosyl)imidazole-4-carboxamide
Step 1 of 1: IMP cyclohydrolase (EC 3.5.4.10); phosphoribosylaminoimidazolecarboxamide formyltransferase (EC 2.1.2.3). Genes: purH (BJL86_2301, A0A173LL92)
  IMP + H2O = 5-formamido-1-(5-phospho-D-ribosyl)imidazole-4-carboxamide [RHEA:18445]
  (6R)-10-formyltetrahydrofolate + 5-amino-1-(5-phospho-beta-D-ribosyl)imidazole-4-carboxamide = 5-formamido-1-(5-phospho-D-ribosyl)imidazole-4-carboxamide + (6S)-5,6,7,8-tetrahydrofolate [RHEA:22192]

Sub-pathway: N(1)-(5-phospho-D-ribosyl)glycinamide from 5-phospho-alpha-D-ribose 1-diphosphate
Step 1 of 2: amidophosphoribosyltransferase (EC 2.4.2.14). Genes: purF (BJL86_0781, A0A173LLH5)
  5-phospho-beta-D-ribosylamine + L-glutamate + diphosphate = 5-phospho-alpha-D-ribose 1-diphosphate + L-glutamine + H2O [RHEA:14905]
Step 2 of 2: phosphoribosylamine--glycine ligase (EC 6.3.4.13). Genes: purD (BJL86_0764, A0A173LH37)
  5-phospho-beta-D-ribosylamine + glycine + ATP = N(1)-(5-phospho-beta-D-ribosyl)glycinamide + ADP + phosphate + H(+) [RHEA:17453]

Sub-pathway: N(2)-formyl-N(1)-(5-phospho-D-ribosyl)glycinamide from N(1)-(5-phospho-D-ribosyl)glycinamide (10-formyl THF route)
Step 1 of 1: phosphoribosylglycinamide formyltransferase 1 (EC 2.1.2.2). Genes: purN (BJL86_2302, A0A173LL70)
  N(1)-(5-phospho-beta-D-ribosyl)glycinamide + (6R)-10-formyltetrahydrofolate = N(2)-formyl-N(1)-(5-phospho-beta-D-ribosyl)glycinamide + (6S)-5,6,7,8-tetrahydrofolate + H(+) [RHEA:15053]

Sub-pathway: 5-amino-1-(5-phospho-D-ribosyl)imidazole from N(2)-formyl-N(1)-(5-phospho-D-ribosyl)glycinamide
Step 1 of 2: phosphoribosylformylglycinamidine synthase (EC 6.3.5.3). Genes: purS (BJL86_0776, A0A173LJY0), purL (BJL86_0779, A0A173LLW7)
  N(2)-formyl-N(1)-(5-phospho-beta-D-ribosyl)glycinamide + L-glutamine + ATP + H2O = 2-formamido-N(1)-(5-O-phospho-beta-D-ribosyl)acetamidine + L-glutamate + ADP + phosphate + H(+) [RHEA:17129]
Step 1 of 2: phosphoribosylformylglycinamidine synthase (EC 6.3.5.3); glutaminase (EC 3.5.1.2). Genes: purQ (BJL86_0777, A0A173LJ75)
  N(2)-formyl-N(1)-(5-phospho-beta-D-ribosyl)glycinamide + L-glutamine + ATP + H2O = 2-formamido-N(1)-(5-O-phospho-beta-D-ribosyl)acetamidine + L-glutamate + ADP + phosphate + H(+) [RHEA:17129]
  L-glutamine + H2O = L-glutamate + NH4(+) [RHEA:15889]
Step 2 of 2: phosphoribosylformylglycinamidine cyclo-ligase (EC 6.3.3.1). Genes: purM (BJL86_0782, A0A173LI56)
  2-formamido-N(1)-(5-O-phospho-beta-D-ribosyl)acetamidine + ATP = 5-amino-1-(5-phospho-beta-D-ribosyl)imidazole + ADP + phosphate + H(+) [RHEA:23032]

Sub-pathway: 5-amino-1-(5-phospho-D-ribosyl)imidazole-4-carboxylate from 5-amino-1-(5-phospho-D-ribosyl)imidazole (N5-CAIR route)
Step 1 of 2: 5-(carboxyamino)imidazole ribonucleotide synthase (EC 6.3.4.18). Genes: purK (BJL86_1012, A0A173LHR2)
  5-amino-1-(5-phospho-beta-D-ribosyl)imidazole + hydrogencarbonate + ATP = 5-carboxyamino-1-(5-phospho-D-ribosyl)imidazole + ADP + phosphate + 2 H(+) [RHEA:19317]
Step 2 of 2: 5-(carboxyamino)imidazole ribonucleotide mutase (EC 5.4.99.18). Genes: purE (BJL86_1013, A0A173LHK0)
  5-carboxyamino-1-(5-phospho-D-ribosyl)imidazole + H(+) = 5-amino-1-(5-phospho-D-ribosyl)imidazole-4-carboxylate [RHEA:13193]

Sub-pathway: 5-amino-1-(5-phospho-D-ribosyl)imidazole-4-carboxamide from 5-amino-1-(5-phospho-D-ribosyl)imidazole-4-carboxylate
Step 1 of 2: phosphoribosylaminoimidazolesuccinocarboxamide synthase (EC 6.3.2.6). Genes: purC (BJL86_0771, A0A173LLG2)
  5-amino-1-(5-phospho-D-ribosyl)imidazole-4-carboxylate + L-aspartate + ATP = (2S)-2-[5-amino-1-(5-phospho-beta-D-ribosyl)imidazole-4-carboxamido]succinate + ADP + phosphate + 2 H(+) [RHEA:22628]
Step 2 of 2: adenylosuccinate lyase (EC 4.3.2.2). Genes: BJL86_0767 (A0A173LJ64)
  (2S)-2-[5-amino-1-(5-phospho-beta-D-ribosyl)imidazole-4-carboxamido]succinate = 5-amino-1-(5-phospho-beta-D-ribosyl)imidazole-4-carboxamide + fumarate [RHEA:23920]
  N(6)-(1,2-dicarboxyethyl)-AMP = fumarate + AMP [RHEA:16853]

Sub-pathway: formate from 10-formyl-5,6,7,8-tetrahydrofolate
Step 1 of 1: formyltetrahydrofolate deformylase (EC 3.5.1.10). Genes: purU (BJL86_2538, A0A173LNT6)
  (6R)-10-formyltetrahydrofolate + H2O = (6S)-5,6,7,8-tetrahydrofolate + formate + H(+) [RHEA:19833]

Pathway: IMP biosynthesis via de novo pathway (purine metabolism) in Dietzia timorensis.
